Organism: Mus musculus (translated from human by orthology)
Evidence: text mining, prediction, high-throughput screens or automatic expansion of pathway diagrams; not curated as such by hand

Text-mined or predicted regulation:
Transcription factors without a cited paper, each regulates transcription of [this gene product]: E2f4 [ARACNe-GTEx, PAZAR, DoRothEA confidence D]; Ets1, Mitf, Vdr [PAZAR, DoRothEA confidence D]; Gata1, Max, Myc, Nrf1, Usf1, Usf2 [ENCODE-proximal]; Klf1, Smad5, Zbtb33 [ReMap, DoRothEA confidence D]

Target: Rad23a
Identifier: P54726
Protein name: Lysine-specific demethylase RAD23A